Organism: Desulfocurvibacter africanus subsp. africanus str. Walvis Bay. Proteins placed by automatic annotation (unreviewed entries).

Sub-pathway: cob(II)yrinate a,c-diamide from sirohydrochlorin (anaerobic route)
Step 6 of 10: cobalt-precorrin-5B (C(1))-methyltransferase (EC 2.1.1.195). Genes: cbiD (Desaf_1830, F3Z2C3)
  Co-precorrin-5B + S-adenosyl-L-methionine = Co-precorrin-6A + S-adenosyl-L-homocysteine [RHEA:26285]
Step 10 of 10: cobyrinate a,c-diamide synthase (glutamine-hydrolyzing) (EC 6.3.5.11). Genes: cbiA (Desaf_1373, F3YZL3), cbiA (Desaf_1831, F3Z2C4)
  cob(II)yrinate + 2 L-glutamine + 2 ATP + 2 H2O = cob(II)yrinate a,c diamide + 2 L-glutamate + 2 ADP + 2 phosphate + 2 H(+) [RHEA:26289]

Sub-pathway: adenosylcobalamin from cob(II)yrinate a,c-diamide
Step 5 of 7: adenosylcobinamide-phosphate guanylyltransferase (EC 2.7.7.62); adenosylcobinamide kinase (EC 2.7.1.156). Genes: Desaf_0382 (F3YVK2)
  adenosylcob(III)inamide phosphate + GTP + H(+) = adenosylcob(III)inamide-GDP + diphosphate [RHEA:22712]
  adenosylcob(III)inamide + ATP = adenosylcob(III)inamide phosphate + ADP + H(+) [RHEA:15769]
  adenosylcob(III)inamide + GTP = adenosylcob(III)inamide phosphate + GDP + H(+) [RHEA:15765]
Step 7 of 7: adenosylcobinamide-GDP ribazoletransferase (EC 2.7.8.26). Genes: cobS (Desaf_1067, F3YX22)
  alpha-ribazole 5'-phosphate + adenosylcob(III)inamide-GDP = adenosylcob(III)alamin 5'-phosphate + GMP + H(+) [RHEA:23560]
  alpha-ribazole + adenosylcob(III)inamide-GDP = adenosylcob(III)alamin + GMP + H(+) [RHEA:16049]

Not placed at a step:
Other members. Genes: cobQ (Desaf_0108, F3YTT7), Desaf_0156 (F3YVC4), Desaf_3723 (F3YZH1), Desaf_1771 (F3Z1Z9), Desaf_1898 (F3Z2R0), Desaf_1902 (F3Z2R4), cobD (Desaf_2140, F3Z417)

Pathway: adenosylcobalamin biosynthesis (cofactor biosynthesis) in Desulfocurvibacter africanus subsp. africanus str. Walvis Bay.
